# Steroid degradation - Aeromonas sp. 2692-1
KEGG pathway aej00984
Organism: Aeromonas sp. 2692-1 (Prokaryotes > Bacteria > other Gammaproteobacteria > Aeromonas)
The steps and any description are KEGG's general ones. This genome's genes are matched to them by orthology.
Class: Metabolism > Xenobiotics biodegradation and metabolism

Reactions:
- 3-[(3aS,4S,5R,7aS)-5-Hydroxy-7a-methyl-1-oxooctahydro-1H-inden-4-yl]-3-oxopropanoyl-CoA => Acetyl-CoA + (3aS,4S,5R,7aS)-5-Hydroxy-7a-methyl-1-oxooctahydro-1H-indene-4-carboxyl-CoA. 3-[(3aS,4S,5R,7aS)-5-Hydroxy-7a-methyl-1-oxooctahydro-1H-inden-4-yl]-3-oxopropanoyl-CoA + CoA <=> (3aS,4S,5R,7aS)-5-Hydroxy-7a-methyl-1-oxooctahydro-1H-indene-4-carboxyl-CoA + Acetyl-CoA (R13479, EC 2.3.1.16). Catalysed by acetyl-CoA acyltransferase: fadA (E5E97_04880), fadI (E5E97_16880).
- 9-Carboxy-6-methyl-3,7-dioxononanoyl-CoA => Acetyl-CoA + 7-Carboxy-4-methyl-5-oxoheptanoyl-CoA. 9-Carboxy-6-methyl-3,7-dioxononanoyl-CoA + CoA <=> 7-Carboxy-4-methyl-5-oxoheptanoyl-CoA + Acetyl-CoA (R13483, EC 2.3.1.16). Catalysed by acetyl-CoA acyltransferase: fadA, fadI.
- 3,24-Dioxocholest-4-en-26-oyl-CoA => Propanoyl-CoA + 3-Oxochol-4-en-24-oyl-CoA. 3,24-Dioxocholest-4-en-26-oyl-CoA + CoA <=> 3-Oxochol-4-en-24-oyl-CoA + Propanoyl-CoA (R13467, EC 2.3.1.16). Catalysed by acetyl-CoA acyltransferase: fadA, fadI.
- 3,22-Dioxochol-4-en-24-oyl-CoA => Acetyl-CoA + 3-Oxopregnene-20-carboxyl-CoA. 3,22-Dioxochol-4-en-24-oyl-CoA + CoA <=> 3-Oxopregnene-20-carboxyl-CoA + Acetyl-CoA (R13471, EC 2.3.1.16). Catalysed by acetyl-CoA acyltransferase: fadA, fadI.
